1-deoxy-D-xylulose 5-phosphate biosynthesis in Streptomyces scabiei 87.22

Class: Metabolic intermediate biosynthesis. Proteins placed by automatic annotation (unreviewed entries).

Sub-pathway: 1-deoxy-D-xylulose 5-phosphate from D-glyceraldehyde 3-phosphate and pyruvate
Step 1 of 1: 1-deoxy-D-xylulose-5-phosphate synthase (EC 2.2.1.7). Genes: dxs (SCAB_20991, C9YVX5), dxs (SCAB_12911, C9Z6Q9)
  D-glyceraldehyde 3-phosphate + pyruvate + H(+) = 1-deoxy-D-xylulose 5-phosphate + CO2 [RHEA:12605]
